# Cellular respiration > oxidative phosphorylation > NADH dehydrogenase complex > module P (proton translocation) > component ND4L/NQO11

Organism: Chenopodium quinoa
Source: MapMan bin assignment (MapMan store resource 546)

Genes assigned to this bin (1):
- yp_009561115.1

Identifier: 2.4.1.3.5
Parent bin: Cellular respiration > oxidative phosphorylation > NADH dehydrogenase complex > module P (proton translocation)
